MapMan bin: RNA biosynthesis > transcriptional regulation > GRF-GIF transcription factor complex > component GRF
Species: Oryza sativa ssp. indica
Database: MapMan bin assignment (PLAZA 5.0)
Identifier: 15.5.50.1
Parent bin: RNA biosynthesis > transcriptional regulation > GRF-GIF transcription factor complex

Genes assigned to this bin (11):
OsR498G0204526100.01 OsR498G0204603200.01 OsR498G0204867400.01 OsR498G0306775700.01 OsR498G0306985100.01 OsR498G0409122100.01 OsR498G0409222200.01 OsR498G0611512600.01 OsR498G0714259700.01 OsR498G1120336900.01 OsR498G1221621100.01
